mRNA surveillance pathway - Dendroctonus ponderosae (mountain pine beetle)
KEGG pathway dpa03015
Organism: Dendroctonus ponderosae (mountain pine beetle) (Eukaryotes > Animals > Insects > Coleoptera)
The steps and any description are KEGG's general ones. This genome's genes are matched to them by orthology.
Class: Genetic Information Processing > Translation

The mRNA surveillance pathway is a quality control mechanism that detects and degrades abnormal mRNAs. These pathways include nonsense-mediated mRNA decay (NMD), nonstop mRNA decay (NSD), and no-go decay (NGD). NMD is a mechanism that eliminates mRNAs containing premature translation-termination codons (PTCs). In vertebrates, PTCs trigger efficient NMD when located upstream of an exon junction complex (EJC). Upf3, together with Upf1 and Upf2, may signal the presence of the PTC to the 5'end of the transcript, resulting in decapping and rapid exonucleolytic digestion of the mRNA. In the NSD pathway, which targets mRNAs lacking termination codons, the ribosome is believed to translate through the 3' untranslated region and stall at the end of the poly(A) tail. NSD involves an eRF3-like protein, Ski7p, which is hypothesized to bind the empty A site of the ribosome and recruit the exosome to degrade the mRNA from the 3' end. NGD targets mRNAs with stalls in translation elongation for endonucleolytic cleavage in a process involving the Dom34 and Hbs1 proteins.

Interactions and regulation (reference wiring, genes placed by orthology)
Key: -> activation, -| inhibition, => induced expression, =| repressed expression, --- binding, -+- dissociation, ..> indirect effect, -/- lost interaction, ... state change.
109546075 [NCBP1]/109546407 [NCBP1] --- 109540316 [NCBP2]/109540318 [NCBP2]; Upf1
Cpsf5 --- Cpsf6
cbc --- Pcf11
the complex of Fip1 + Cpsf73 + CPSF2 + CPSF1 + Cpsf4 --- the complex of Wdr33 + Wdr82 + 109537959 [PPP1C]/109540023 [PPP1C] + Ssu72
109536665 [NXF] --- Nxt1
Sym --- the complex of CstF50 + CstF64 + su(f)
msi/Rbp6/109540205 [MSI] --- pAbp/109543920 [PABPC]
eRF1 --- the complex of Upf1 + Upf2 + 109543418 [UPF3]
the complex of Upf1 + Upf2 + 109543418 [UPF3] --- 109544451 [ERF3]/125503353 [ERF3]/125504858 [ERF3]
109544451 [ERF3]/125503353 [ERF3]/125504858 [ERF3] --- pAbp/109543920 [PABPC]
nonC --- mts group (mts, wdb, 109542041 [PPP2R1], 109537413 [PPP2R3], 109540408 [PPP2R3], 109536964 [PPP2R5]); 109543151 [SMG7]
nonC -> Upf1 (phosphorylation, binding/association)
109543151 [SMG7] --- Smg5; Upf1
Smg5 --- Upf1
mts group --- Smg5; Smg6
Smg6 --- Upf1
HBS1 --- 109541695 [PELO]/125503106 [PELO]

Genes
109546075: nuclear cap-binding protein subunit 1 [K12882]
109546407: nuclear cap-binding protein subunit 1 [K12882]
109540316: nuclear cap-binding protein subunit 2 isoform X1 [K12883]
109540318: nuclear cap-binding protein subunit 2 [K12883]
109543418: regulator of nonsense transcripts 3B [K14328]
tsu (109535098): RNA-binding protein 8A [K12876]
mago (109540710): protein mago nashi [K12877]
109543601: protein CASC3 isoform X2 [K14323]
109535086: eukaryotic initiation factor 4A-III [K13025; EC 5.6.2.7]
Bin1 (109543960): histone deacetylase complex subunit SAP18 [K14324]
Pnn (109540460): pinin [K13114]
Acn (109535739): apoptotic chromatin condensation inducer in the nucleus isoform X1 [K12875]
109536682: RNA-binding protein with serine-rich domain 1-A isoform X2 [K14325]
Ref1 (109539320): LOW QUALITY PROTEIN: THO complex subunit 4 [K12881]
Dbp80 (109533135): DEAD-box helicase Dbp80 isoform X2 [K18655; EC 5.6.2.7]
109536436: mRNA export factor Gle1 [K18723]
109536665: nuclear RNA export factor 1 [K14284]
Nxt1 (109533075): NTF2-related export protein [K14285]
Hel25E (109542510): ATP-dependent RNA helicase WM6 [K12812; EC 5.6.2.7]
Pym (109544580): partner of Y14 and mago [K14294]
Srrm1 (109537567): serine/arginine repetitive matrix protein 1 [K13171]
Rnmt (109543632): mRNA cap guanine-N7 methyltransferase [K00565; EC 2.1.1.56]
109539567: RNA-binding protein cabeza isoform X1 [K13098]
125504653: RNA-binding protein cabeza-like isoform X1 [K13098]
109537635: TAR DNA-binding protein 43 isoform X1 [K23600]
125503116: TAR DNA-binding protein 43-like [K23600]
Pabp2 (109540448): polyadenylate-binding protein 2 isoform X1 [K14396]
Cpsf5 (109542257): cleavage and polyadenylation specificity factor subunit 5 isoform X1 [K14397]
Cpsf6 (109545868): cleavage and polyadenylation specificity factor subunit 6 isoform X1 [K14398]
hrg (109544809): poly(A) polymerase type 3 [K14376; EC 2.7.7.19]
cbc (109545015): protein CLP1 homolog [K14399; EC 2.7.1.78]
Pcf11 (109544082): pre-mRNA cleavage complex 2 protein Pcf11 isoform X1 [K14400]
CPSF1 (109546368): cleavage and polyadenylation specificity factor subunit 1 [K14401]
CPSF2 (109541670): probable cleavage and polyadenylation specificity factor subunit 2 [K14402]
Cpsf73 (109534129): cleavage and polyadenylation specificity factor 73 [K14403; EC 3.1.27.-]
Cpsf4 (109533210): cleavage and polyadenylation specificity factor subunit 4 [K14404]
Fip1 (109538622): pre-mRNA 3'-end-processing factor FIP1 [K14405]
Wdr33 (109538594): pre-mRNA 3' end processing protein WDR33 [K15542]
Wdr82 (109535058): WD repeat-containing protein 82 [K14962]
109537959: serine/threonine-protein phosphatase PP1-alpha isoform X1 [K06269; EC 3.1.3.16]
109540023: serine/threonine-protein phosphatase alpha-2 isoform [K06269; EC 3.1.3.16]
Ssu72 (109538600): RNA polymerase II subunit [K15544; EC 3.1.3.16]
CstF50 (109537296): cleavage stimulation factor subunit 1 [K14406]
CstF64 (109535279): cleavage stimulation factor subunit 2 tau variant [K14407]
su(f) (109544084): protein suppressor of forked [K14408]
Sym (109537403): symplekin [K06100]
109540205: heterogeneous nuclear ribonucleoprotein 27C isoform X1 [K14411]
msi (109540373): RNA-binding protein Musashi homolog 2 isoform X1 [K14411]
Rbp6 (109541900): RNA-binding protein Musashi homolog Rbp6 [K14411]
pAbp (109540870): polyadenylate-binding protein 4-like [K13126]
109543920: polyadenylate-binding protein 4-like isoform X1 [K13126]
eRF1 (109542481): eukaryotic peptide chain release factor subunit 1 [K03265]
109544451: eukaryotic peptide chain release factor GTP-binding subunit ERF3A [K03267]
125503353: eukaryotic peptide chain release factor GTP-binding subunit ERF3A-like [K03267]
125504858: eukaryotic peptide chain release factor GTP-binding subunit ERF3A-like [K03267]
Upf1 (109539788): regulator of nonsense transcripts 1 homolog [K14326; EC 5.6.2.5, 5.6.2.3]
Upf2 (109544785): regulator of nonsense transcripts 2 [K14327]
nonC (109546993): serine/threonine-protein kinase SMG1 isoform X1 [K08873; EC 2.7.11.1]
109543151: nonsense-mediated mRNA decay factor SMG7 [K14409]
Smg5 (109538780): nonsense-mediated mRNA decay factor SMG5 [K11125]
Smg6 (109539534): uncharacterized protein LOC109539534 isoform X2 [K11124; EC 3.1.-.-]
mts (109536915): serine/threonine-protein phosphatase 2A catalytic subunit beta isoform [K04382; EC 3.1.3.16]
Pp2A-29B (109539611): serine/threonine-protein phosphatase 2A 65 kDa regulatory subunit
109542041: serine/threonine-protein phosphatase PP2A 65 kDa regulatory subunit [K03456]
109545416: serine/threonine-protein phosphatase 2A 55 kDa regulatory subunit
125504029: serine/threonine-protein phosphatase 2A 55 kDa regulatory subunit
109537413: serine/threonine-protein phosphatase 2A regulatory subunit B'' subunit alpha isoform X1 [K11583]
109540408: serine/threonine-protein phosphatase 2A regulatory subunit B'' subunit gamma [K11583]
wdb (109536840): serine/threonine-protein phosphatase 2A 56 kDa regulatory subunit epsilon isoform isoform X1 [K11584]
109536964: serine/threonine-protein phosphatase 2A 56 kDa regulatory subunit delta isoform isoform X2 [K11584]
HBS1 (109534359): protein HBS1 [K14416]
109541695: protein pelota [K06965]
125503106: protein pelota-like [K06965]
